Organism: Acidomonas methanolica NBRC 104435. Proteins placed by automatic annotation (unreviewed entries).

Sub-pathway: sulfite from sulfate
Step 1 of 3: sulfate adenylyltransferase (EC 2.7.7.4); adenylyl-sulfate kinase (EC 2.7.1.25). Genes: cysC (Amme_015_063, A0A023D336)
  sulfate + ATP + H(+) = adenosine 5'-phosphosulfate + diphosphate [RHEA:18133]
  adenosine 5'-phosphosulfate + ATP = 3'-phosphoadenylyl sulfate + ADP + H(+) [RHEA:24152]

Pathway: hydrogen sulfide biosynthesis (sulfur metabolism) in Acidomonas methanolica NBRC 104435.
